Protein modification > glycosylation > N-linked glycosylation > dolichol-phosphate-linked oligosaccharide precursor assembly > alpha-1,3-glucosyltransferase (ALG6)
Amborella trichopoda, MapMan bin assignment (PLAZA 5.0)

Identifier: 18.1.1.4.9
Parent bin: Protein modification > glycosylation > N-linked glycosylation > dolichol-phosphate-linked oligosaccharide precursor assembly

Genes assigned to this bin (1):
- ATR0618G222
